Organism: Spirodela polyrhiza
Source: MapMan bin assignment (MapMan store resource 545)

Genes assigned to this bin (4):
spipo3g0032100 spipo3g0032200 spipo3g0032400 spipo3g0032500

MapMan bin: Cell wall organisation > cutin and suberin > cuticular lipid formation > epoxidation > epoxide hydrolase (EH)
Identifier: 21.9.1.8.2
Parent bin: Cell wall organisation > cutin and suberin > cuticular lipid formation > epoxidation
